Tricarboxylic acid cycle in Neurospora crassa OR74A

Class: Carbohydrate metabolism. Proteins placed by automatic annotation (unreviewed entries).

Sub-pathway: fumarate from succinate (eukaryal route)
Step 1 of 1: succinate dehydrogenase (EC 1.3.5.1). Genes: tca-12 (NCU08336, A7UWT5), tca-10 (NCU00959, V5IQY5)
  a quinone + succinate = fumarate + a quinol [RHEA:40523]
